Quorum sensing - Gardnerella piotii
KEGG pathway gpt02024
Organism: Gardnerella piotii (Prokaryotes > Bacteria > Actinomycetota > Gardnerella)
Projected from a reference pathway through KEGG orthologs, so not all of it need apply to this organism.
Only part of this genome's gene assignments is listed here.
Class: Cellular Processes > Cellular community - prokaryotes

Genes:
- K9E43_04040: 3-deoxy-7-phosphoheptulonate synthase [K01626; EC 2.5.1.54]
- K9E43_00320: AMP-dependent synthetase/ligase [K01897; EC 6.2.1.3]
- K9E43_02980: ATP-binding cassette domain-containing protein [K02032]
- secA (K9E43_05505): preprotein translocase subunit SecA [K03070; EC 7.4.2.8]
- secE (K9E43_02370): preprotein translocase subunit SecE [K03073]
- secG (K9E43_00030): preprotein translocase subunit SecG [K03075]
- secY (K9E43_04360): preprotein translocase subunit SecY [K03076]
- ffh (K9E43_04885): signal recognition particle subunit SRP54 [K03106; EC 3.6.5.4]
- ftsY (K9E43_03370): fused signal recognition particle receptor [K03110]
- yajC (K9E43_00405): preprotein translocase subunit YajC [K03210]
- yidC (K9E43_03260): YidC/Oxa1 family membrane protein insertase [K03217]
- K9E43_05145: ABC transporter substrate-binding protein [K15580]
